AGORA2 Cellulomonas massiliensis MGYG HGUT 01416: Phenylalanine metabolism
Organism: Cellulomonas massiliensis MGYG HGUT 01416
10 reactions and 10 genes.

1. 3-deoxy-D-arabino-heptulosonate 7-phosphate synthetase (DDPA), EC 4.1.2.15
   D-Erythrose 4-phosphate + H2O + Phosphoenolpyruvate → 2-Dehydro-3-deoxy-D-arabino-heptonate 7-phosphate + phosphate  (cytosol)
   Genes: unknown genes and Cellulomonas_massiliensis_MGYG_HGUT_01416__.RAST.CDS.2234
   MetaNetX MNXR1486

2. 3-dehydroquinate synthase (DHQS), EC 4.2.3.4
   2-Dehydro-3-deoxy-D-arabino-heptonate 7-phosphate → 3-Dehydroquinate + phosphate  (cytosol)
   Genes: Cellulomonas_massiliensis_MGYG_HGUT_01416__.RAST.CDS.2400
   MetaNetX MNXR1594

3. 3-dehydroquinate dehydratase, irreversible (DHQTi), EC 4.2.1.10
   3-Dehydroquinate → 3-Dehydroshikimate + H2O  (cytosol)
   Genes: Cellulomonas_massiliensis_MGYG_HGUT_01416__.RAST.CDS.2401
   MetaNetX MNXR55233

4. shikimate dehydrogenase (SHK3Dr), EC 1.1.1.25
   3-Dehydroshikimate + H+ + NADPH ⇌ NADP+ + Shikimate  (cytosol)
   Genes: Cellulomonas_massiliensis_MGYG_HGUT_01416__.RAST.CDS.2384
   MetaNetX MNXR55917

5. shikimate kinase (SHKK), EC 2.7.1.71
   ATP + Shikimate → ADP + H+ + Shikimate 5-phosphate  (cytosol)
   Genes: Cellulomonas_massiliensis_MGYG_HGUT_01416__.RAST.CDS.2399
   MetaNetX MNXR4842

6. 3-phosphoshikimate 1-carboxyvinyltransferase (PSCVT), EC 2.5.1.19
   Phosphoenolpyruvate + Shikimate 5-phosphate ⇌ 5-O-(1-Carboxyvinyl)-3-phosphoshikimate + phosphate  (cytosol)
   Genes: Cellulomonas_massiliensis_MGYG_HGUT_01416__.RAST.CDS.3084
   MetaNetX MNXR4464

7. chorismate synthase (CHORS), EC 4.2.3.5
   5-O-(1-Carboxyvinyl)-3-phosphoshikimate → chorismate + phosphate  (cytosol)
   Genes: Cellulomonas_massiliensis_MGYG_HGUT_01416__.RAST.CDS.2397
   MetaNetX MNXR1160

8. L-arogenate:2-oxoglutarate aminotransferase (LARGNAT), EC 2.6.1.57
   L-Arogenate + Oxaloacetate ⇌ L-aspartate + Prephenate  (cytosol)
   Genes: Cellulomonas_massiliensis_MGYG_HGUT_01416__.RAST.CDS.706
   MetaNetX MNXR8691

9. prephenate dehydratase (PPNDH), EC 4.2.1.51
   H+ + Prephenate → CO2 + H2O + keto-phenylpyruvate  (cytosol)
   Genes: Cellulomonas_massiliensis_MGYG_HGUT_01416__.RAST.CDS.1023
   MetaNetX MNXR4404

10. Phenylalanine Transaminase (PHETA1), EC 2.6.1.1, 2.6.1.42, 2.6.1.5, 2.6.1.57, 2.6.1.58, 2.6.1.9
   2-Oxoglutarate + L-phenylalanine ⇌ L-glutamate + keto-phenylpyruvate  (cytosol)
   Genes: Cellulomonas_massiliensis_MGYG_HGUT_01416__.RAST.CDS.2707 and Cellulomonas_massiliensis_MGYG_HGUT_01416__.RAST.CDS.706
   Rhea 25155; KEGG R00694; MetaNetX MNXR102631